Target: Otud5
Organism: Mus musculus (translated from human by orthology)
Evidence: text mining, prediction, high-throughput screens or automatic expansion of pathway diagrams; not curated as such by hand
Identifier: Q3U2S4
Protein name: OTU domain-containing protein 5

Text-mined or predicted regulation:
Tp53 (Cellular tumor antigen p53) induces transcription of Otud5 [ExTRI; PMID 24143256]
Transcription factors without a cited paper, each regulates transcription of Otud5: Cebpa, Ctcf, E2f4, Egr1, Fos, Hnf4a, Stat1, Tfap2c [PAZAR, DoRothEA confidence D]; Ets1 [JASPAR, PAZAR, DoRothEA confidence C]; Foxj2 [JASPAR, ReMap, DoRothEA confidence C]; Nrf1 [ARACNe-GTEx, JASPAR, ReMap, DoRothEA confidence B]; Relb, Rfx5, Sp2 [ReMap, DoRothEA confidence D]